Organism: Mus musculus (translated from human by orthology)
Modification: phosphorylation

Substrates and sites (the sources may list a subunit or partner of the modifying enzyme):
- Cldn4: Tyr209 [KEA, PhosphoSite, REACH, SIGNOR, phosphoELM; PMID 16236711, 18036336]
- [this protein]: Ser571 [HPRD, KEA, PhosphoSite, phosphoELM; PMID 17192257, 18669648, 18691976]; Tyr589 [HPRD, PhosphoSite, REACH, SIGNOR, phosphoELM; PMID 18387945, 35124461]; Tyr595 [HPRD, PhosphoSite, SIGNOR, phosphoELM; PMID 18387945]; Tyr629 [HPRD, PhosphoSite]; Tyr695 [PhosphoSite]; Tyr736 [KEA, PhosphoSite, SIGNOR; PMID 18387945]; Tyr773 [HPRD, PhosphoSite, REACH, SIGNOR, phosphoELM; PMID 18387945, 33328764]; Ser898 [HPRD, KEA, PhosphoSite, REACH, Sparser, phosphoELM; PMID 17192257, 18578522, 18669648, 18691976, 19415658, 19651622, 20058876, 20068231, 26158630, 29802988]; Thr899 [HPRD, KEA, PhosphoSite, phosphoELM; PMID 17192257, 18578522, 18669648, 18691976]; Ser900 [HPRD, KEA, PhosphoSite, phosphoELM; PMID 17192257, 18578522, 18669648, 18691976, 19651622]; Ser902 [HPRD, KEA, PhosphoSite, phosphoELM; PMID 17192257, 18578522, 18669648, 18691976, 19415658, 19651622, 20058876]; Tyr922 [HPRD, PhosphoSite, phosphoELM]; Tyr961 [HPRD, PhosphoSite]
- Nlrp3: Tyr132 [PhosphoSite]
- Yes1: Tyr424 [PhosphoSite, REACH, SIGNOR, Sparser; PMID 33941853]

Enzyme: Epha2
Protein name: Ephrin type-A receptor 2